EMBL GEMs Tepidicaulis marinus MA2: Alternate Carbon Metabolism
Organism: Tepidicaulis marinus MA2
69 reactions and 56 genes.
The model file names no subsystems; reactions are grouped by the subsystem or pathway that their identifiers have in BiGG, VMH, KEGG or MetaCyc, so a group may be only a fragment of its pathway.

1. 2-dehydro-D-gluconate reductase (NADH)
   H+ + NADH + 2-Dehydro-D-gluconate → D-Gluconate + NAD+  (cytosol)
   Genes: WP_045442044.1 or WP_045448873.1

2. 5-dehydro-D-gluconate reductase, EC 1.1.1.69
   5-Dehydro-D-gluconate + H+ + NADPH ⇌ D-Gluconate + NADP+  (cytosol)
   Genes: WP_045442866.1

3. 2-dehydro-D-gluconate reductase (NADPH), EC 1.1.1.215
   H+ + NADPH + 2-Dehydro-D-gluconate → D-Gluconate + NADP+  (cytosol)
   Genes: WP_045442044.1 or WP_045448873.1

4. Arabinose-5-phosphate isomerase, EC 5.3.1.13
   D-Ribulose 5-phosphate ⇌ D-Arabinose 5-phosphate  (cytosol)
   Genes: WP_045447413.1

5. Acetate-CoA ligase (ADP-forming), EC 6.2.1.13
   ATP + CoA + Propionate (n-C3:0) → ADP + Phosphate + Propanoyl-CoA  (cytosol)
   Genes: WP_045441734.1

6. 2-methylcitrate synthase, EC 2.3.3.5
   H2O + Oxaloacetate + Propanoyl-CoA → 2-Methylcitrate + CoA + H+  (cytosol)

7. 2-methylcitrate dehydratase, EC 4.2.1.79
   2-Methylcitrate → Cis-2-Methylaconitate + H2O  (cytosol)

8. 2-methylisocitrate dehydratase, EC 4.2.1.99
   Cis-2-Methylaconitate + H2O ⇌ Methylisocitrate  (cytosol)
   Genes: WP_081875371.1

9. Methylisocitrate lyase, EC 4.1.3.30
   Methylisocitrate ⇌ Pyruvate + Succinate  (cytosol)
   Genes: WP_045445101.1

10. 3-oxoacid CoA-transferase (Succinyl-CoA: 3-methylbutanoate)
   Succinyl-CoA + 3-Methylbutanoic acid ⇌ Succinate + Isovaleryl-CoA  (cytosol)
   Genes: WP_052379569.1

11. 4-methyl-2-oxopentaoate dehydrogenase (ferredoxin)
   4-Methyl-2-oxopentanoate + CoA + Ferredoxin (oxidized form 4:2) ⇌ CO2 + H+ + Isovaleryl-CoA + Ferredoxin (reduced form 4:2)  (cytosol)

12. Pyruvate synthase
   2-Oxobutanoate + CoA + Ferredoxin (oxidized form 4:2) ⇌ CO2 + H+ + Propanoyl-CoA + Ferredoxin (reduced form 4:2)  (cytosol)

13. 3-methyl-2-oxopentanoate dehydrogenase (ferredoxin)
   (S)-3-Methyl-2-oxopentanoate + CoA + Ferredoxin (oxidized form 4:2) ⇌ CO2 + H+ + 2-Methylbutanoyl-CoA + Ferredoxin (reduced form 4:2)  (cytosol)

14. N-acetylmuramate 6-phosphate hydrolase, EC 4.2.1.126
   N-acetylmuramate 6-phosphate + H2O → N-Acetyl-D-glucosamine 6-phosphate + D-Lactate  (cytosol)

15. N-acetylmannosamine 6-phosphate epimerase, EC 5.1.3.9
   N-Acetyl-D-mannosamine 6-phosphate ⇌ N-Acetyl-D-glucosamine 6-phosphate  (cytosol)

16. N-Acetylneuraminate lyase, EC 4.1.3.3
   N-Acetylneuraminate → N-Acetyl-D-mannosamine + Pyruvate  (cytosol)

17. N-acetyl-D-mannosamine kinase, EC 2.7.1.60
   N-Acetyl-D-mannosamine + ATP → N-Acetyl-D-mannosamine 6-phosphate + ADP + H+  (cytosol)
   Genes: WP_045442172.1

18. Alcohol dehydrogenase (methanol), EC 1.1.1.244
   Methanol + NAD+ ⇌ Formaldehyde + H+ + NADH  (cytosol)

19. Alcohol dehydrogenase (glycerol), EC 1.1.1.72
   D-Glyceraldehyde + H+ + NADH ⇌ Glycerol + NAD+  (cytosol)
   Genes: WP_045444782.1 or WP_045449010.1

20. Glycerol kinase, EC 2.7.1.30
   ATP + Glycerol → ADP + Glycerol 3-phosphate + H+  (cytosol)
   Genes: WP_045448314.1

21. Glycerol-3-phosphate dehydrogenase (NADP), EC 1.1.1.94
   Glycerol 3-phosphate + NADP+ ⇌ Dihydroxyacetone phosphate + H+ + NADPH  (cytosol)
   Genes: WP_045441717.1

22. Alcohol dehydrogenase (butanol), EC 1.1.1, 1.1.1.-
   NAD+ + Butanol ⇌ Butanal + H+ + NADH  (cytosol)
   Genes: WP_045449010.1

23. Aldehyde dehydrogenase (phenylacetaldehyde, NAD), EC 1.2.1.5
   H2O + NAD+ + Phenylacetaldehyde ⇌ 2 H+ + NADH + Phenylacetic acid  (cytosol)
   Genes: WP_045448898.1

24. Phenylacetate-CoA ligase, EC 6.2.1.30
   ATP + CoA + Phenylacetic acid → AMP + Phenylacetyl-CoA + Diphosphate  (cytosol)

25. Ring 1,2-phenylacetyl-CoA epoxidase (NADPH)
   H+ + NADPH + O2 + Phenylacetyl-CoA → H2O + NADP+ + Ring 1,2-epoxyphenylacetyl-CoA  (cytosol)

26. Ring 1,2-epoxyphenylacetyl-CoA isomerase (oxepin-CoA forming)
   Ring 1,2-epoxyphenylacetyl-CoA ⇌ 2-oxepin-2(3H)-ylideneacetyl-CoA  (cytosol)
   Genes: WP_045444134.1

27. Oxepin-CoA hydrolase/ 3-oxo-5,6-dehydrosuberyl-CoA semialdehyde dehydrogenase (NADP+)
   2-oxepin-2(3H)-ylideneacetyl-CoA + 2 H2O + NADP+ → 3-oxo-5,6-dehydrosuberyl-CoA + 2 H+ + NADPH  (cytosol)
   Genes: WP_045448128.1

28. 3-oxo-5,6-dehydrosuberyl-CoA thiolase, EC 2.3.1.223
   3-oxo-5,6-dehydrosuberyl-CoA + CoA → 2,3-dehydroadipyl-CoA + Acetyl-CoA  (cytosol)
   Genes: WP_045444134.1 and WP_045448108.1

29. 2,3-dehydroadipyl-CoA hydratase, EC 4.2.1.17
   2,3-dehydroadipyl-CoA + H2O ⇌ (3S)-3-Hydroxyadipyl-CoA  (cytosol)
   Genes: WP_045441578.1 or WP_045442487.1 or WP_045447245.1

30. 3-hydroxyadipyl-CoA dehydrogenase (NAD+), EC 1.1.1.35
   (3S)-3-Hydroxyadipyl-CoA + NAD+ ⇌ H+ + NADH + 3-Oxoadipyl-CoA  (cytosol)

31. Aldehyde dehydrogenase (acetaldehyde, NAD), EC 1.2.1.5
   Acetaldehyde + H2O + NAD+ → Acetate + 2 H+ + NADH  (cytosol)
   Genes: WP_045449810.1

32. L-fucose isomerase, EC 5.3.1.3
   D Arabinose ⇌ D-Ribulose  (cytosol)
   Genes: WP_045442341.1

33. L-arabinose isomerase, EC 5.3.1.4
   L-Arabinose ⇌ L-Ribulose  (cytosol)

34. L-ribulokinase (L-ribulose), EC 2.7.1.16
   ATP + L-Ribulose → ADP + H+ + L-Ribulose 5-phosphate  (cytosol)

35. L-ribulose-phosphate 4-epimerase, EC 5.1.3.4
   L-Ribulose 5-phosphate ⇌ D-Xylulose 5-phosphate  (cytosol)
   Genes: WP_045448087.1

36. 3,5-cyclic-nucleotide phosphodiesterase
   H2O + Cyclic diguanosine monophosphate → H+ + 5-Phosphoguanylyl(3->5)guanosine  (cytosol)
   Genes: WP_045441731.1 or WP_045445269.1 or WP_045448024.1 or WP_052379495.1 or WP_081875303.1 or WP_081875700.1

37. D(-)-tartrate dehydratase, EC 4.2.1.81
   D-tartrate → H2O + Oxaloacetate  (cytosol)
   Genes: WP_045443902.1

38. Formyl-CoA Transferase, EC 2.8.3.16
   Formyl-CoA + Oxalate ⇌ Formate + Oxalyl-CoA  (cytosol)
   Genes: WP_045445674.1 or WP_045448116.1

39. Aldose-1-epimerase, EC 5.1.3.3
   Beta D-Galactose → D-Galactose  (periplasm)
   Genes: WP_045444739.1

40. Hydroxypyruvate reductase (NADH), EC 1.1.1.81
   H+ + Hydroxypyruvate + NADH → (R)-Glycerate + NAD+  (cytosol)
   Genes: WP_045442044.1 or WP_045448873.1 or WP_045449034.1

41. Tartronate semialdehyde reductase, EC 1.1.1.60
   2-Hydroxy-3-oxopropanoate + H+ + NADH ⇌ (R)-Glycerate + NAD+  (cytosol)
   Genes: WP_045442813.1

42. Hydroxypyruvate reductase (NADPH), EC 1.1.1.81
   H+ + Hydroxypyruvate + NADPH → (R)-Glycerate + NADP+  (cytosol)
   Genes: WP_045442044.1 or WP_045448873.1

43. Lactaldehyde dehydrogenase, EC 1.2.1.22
   H2O + L-Lactaldehyde + NAD+ → 2 H+ + L-Lactate + NADH  (cytosol)
   Genes: WP_045444782.1

44. Lacaldehyde reductase (S-propane-1,2-diol forming), EC 1.1.1.77
   H+ + L-Lactaldehyde + NADH ⇌ (S)-Propane-1,2-diol + NAD+  (cytosol)

45. Maltodextrin glucosidase (maltoheptaose), EC 3.2.1.20
   H2O + Maltoheptaose → D-Glucose + Maltohexaose  (cytosol)
   Genes: WP_045442722.1

46. Maltodextrin glucosidase (maltohexaose), EC 3.2.1.20
   H2O + Maltohexaose → D-Glucose + Maltopentaose  (cytosol)
   Genes: WP_045442722.1

47. Maltodextrin glucosidase (maltopentaose), EC 3.2.1.74
   H2O + Maltopentaose → D-Glucose + Maltotetraose  (cytosol)
   Genes: WP_045442722.1

48. Maltodextrin glucosidase (maltotetraose)
   H2O + Maltotetraose → D-Glucose + Maltotriose  (cytosol)
   Genes: WP_045442722.1

49. Maltodextrin glucosidase (maltotriose), EC 3.2.1.20
   H2O + Maltotriose → D-Glucose + Maltose  (cytosol)
   Genes: WP_045442722.1

50. Maltose trehalose isomerase, EC 5.4.99.16
   Trehalose ⇌ Maltose  (cytosol)

51. Methylmalonyl-CoA mutase
   Succinyl-CoA → (S)-Methylmalonyl-CoA  (cytosol)
   Genes: WP_045446454.1

52. Methylmalonyl-CoA decarboxylase, EC 4.1.1.9
   H+ + (S)-Methylmalonyl-CoA → CO2 + Propanoyl-CoA  (cytosol)

53. Methylmalonyl-CoA epimerase, EC 5.1.99.1
   (R)-Methylmalonyl-CoA ⇌ (S)-Methylmalonyl-CoA  (cytosol)
   Genes: WP_045442472.1 or WP_045444002.1

54. Methylmalonyl-CoA mutase, EC 5.4.99.2
   Succinyl-CoA → (R)-Methylmalonyl-CoA  (cytosol)
   Genes: WP_045446454.1

55. Phosphoglycolate phosphatase, EC 3.1.3.18
   2-Phosphoglycolate + H2O → Glycolate + Phosphate  (cytosol)
   Genes: WP_045445790.1 or WP_045447625.1 or WP_081875579.1

56. Glycolate oxidase
   Glycolate + Menaquinone 8 → Glyoxylate + Menaquinol 8  (cytosol)
   Genes: WP_045446531.1 and WP_045446720.1

57. Phosphoglucomutase, EC 5.4.2.5
   D-Glucose 1-phosphate ⇌ D-Glucose 6-phosphate  (cytosol)
   Genes: WP_045447625.1

58. Alpha,alpha-trehalose-phosphate synthase (UDP-forming), EC 2.4.1.15
   D-Glucose 6-phosphate + UDPglucose → H+ + Alpha,alpha'-Trehalose 6-phosphate + UDP  (cytosol)
   Genes: WP_045447271.1

59. Trehalose-phosphatase, EC 3.1.3.12
   H2O + Alpha,alpha'-Trehalose 6-phosphate → Phosphate + Trehalose  (cytosol)
   Genes: WP_052379418.1

60. Phosphomannomutase, EC 5.4.2.8
   D-Mannose 1-phosphate ⇌ D-Mannose 6-phosphate  (cytosol)
   Genes: WP_045444636.1 or WP_045445731.1

61. Mannose-6-phosphate isomerase, EC 5.3.1.8
   D-Mannose 6-phosphate ⇌ D-Fructose 6-phosphate  (cytosol)
   Genes: WP_045444636.1

62. Sucrose hydrolyzing enzyme, EC 3.2.1.48
   H2O + Sucrose → D-Fructose + D-Glucose  (cytosol)
   Genes: WP_045442722.1

63. Hexokinase (D-fructose:ATP), EC 2.7.1.4
   ATP + D-Fructose → ADP + D-Fructose 6-phosphate + H+  (cytosol)
   Genes: WP_045448867.1

64. Taurine dioxygenase, EC 1.14.11.17
   2-Oxoglutarate + O2 + Taurine → Aminoacetaldehyde + CO2 + H+ + Sulfite + Succinate  (cytosol)
   Genes: WP_045449251.1

65. UDPglucose 4-epimerase, EC 5.1.3.2
   UDPglucose ⇌ UDPgalactose  (cytosol)
   Genes: WP_045442507.1 or WP_045444645.1 or WP_045448477.1

66. Gamma-glutamyl-gamma aminobutyric acid dehydrogenase, EC 1.2.1.-
   Gamma-glutamyl-gamma-butyraldehyde + H2O + NADP+ ⇌ Gamma-glutamyl-gamma aminobutyric acid + 2 H+ + NADPH  (cytosol)

67. Gamma-glutamyl-gamma-aminobutyric acid hydrolase, EC 3.5.1.94
   Gamma-glutamyl-gamma aminobutyric acid + H2O → 4-Aminobutanoate + L-Glutamate  (cytosol)
   Genes: WP_081875278.1

68. Gamma glutamyl putrescine synthase, EC 6.3.1.11
   ATP + L-Glutamate + Putrescine → ADP + Gamma-glutamyl-putrescine + H+ + Phosphate  (cytosol)
   Genes: WP_045445712.1

69. Gamma glutamyl putrescine oxidase
   Gamma-glutamyl-putrescine + H2O + O2 → Gamma-glutamyl-gamma-butyraldehyde + Hydrogen peroxide + Ammonium  (cytosol)
   Genes: WP_045448271.1

Genes: WP_045442044.1, WP_045448873.1, WP_045442866.1, WP_045447413.1, WP_045441734.1, WP_045444782.1, WP_045449010.1, WP_045448898.1, WP_045449810.1, WP_045442172.1, WP_045442341.1, WP_045441731.1, WP_045445269.1, WP_045448024.1, WP_052379495.1, WP_081875303.1, WP_081875700.1, WP_045441578.1, WP_045442487.1, WP_045447245.1, WP_045443902.1, WP_045445674.1, WP_045448116.1, WP_045441717.1, WP_045444739.1, WP_081875278.1, WP_045448271.1, WP_045445712.1, WP_045446531.1, WP_045446720.1, WP_045448314.1, WP_045448867.1, WP_045449034.1, WP_045444636.1, WP_045445101.1, WP_081875371.1, WP_045442722.1, WP_045442472.1, WP_045444002.1, WP_045446454.1, WP_052379569.1, WP_045448128.1, WP_045444134.1, WP_045448108.1, WP_045445790.1, WP_045447625.1, WP_081875579.1, WP_045445731.1, WP_045448087.1, WP_045449251.1, WP_052379418.1, WP_045447271.1, WP_045442813.1, WP_045442507.1, WP_045444645.1, WP_045448477.1